One subsystem of 33007.25 (emmamglass/ProbioticsAndWomensHealth), a genome-scale metabolic model of Winkia neuii: 36 reactions and 42 genes.
The model file names no subsystems; reactions are grouped by the subsystem or pathway that their identifiers have in BiGG, VMH, KEGG or MetaCyc, so a group may be only a fragment of its pathway.
Gene identifiers with a prefix, such as cet:B8281_13375, appear to be sequence matches in KEGG and can belong to other species.

- Orotidylic acid + H+ -> CO2 + UMP in the cytosol. ODCase (EC 4.1.1.23), encoded by cet:B8281_13375.
- H2O + UMP -> Uridine + Phosphate in the cytosol. Rxnqt-4150 (EC 3.1.3.5), encoded by actt:DDD63_10315 or bana:BARAN1_0251 or amy:ADJ76_00680.
- ATP + H+ + UMP <-> ADP + UDP in the cytosol. Ump Kinase (EC 2.7.4.14, 2.7.4.22, 2.7.4.4), encoded by acq:AM609_08070 or kpl:KPaMU14_07655.
- PPi + H+ + Orotidylic acid <-> Orotate + PRPP in the cytosol. OPRT (EC 2.4.2.10), encoded by acou:A5CBH24_14940 or actz:CWT12_11825.
- Uracil + PRPP -> UMP + PPi + H+ in the cytosol. UMP diphosphorylase (EC 2.4.2.9), encoded by mcu:HMPREF0573_10599 or actt:DDD63_06015.
- Chinone + S-Dihydroorotate <-> Quinol + Orotate in the cytosol. (S)-dihydroorotate:quinone oxidoreductase (EC 1.3.5.2), encoded by actp:B6G06_03745.
- 5-Methylcytosine + H2O + H+ <-> Thymine + NH3 in the cytosol. 5-Methylcytosine aminohydrolase (EC 3.5.4.1), encoded by sfa:Sfla_2548.
- dCMP + H2O -> Deoxycytidine + Phosphate in the cytosol. 5'-Nucleotidase (Dcmp) (EC 3.1.3.-, 3.1.3.5), encoded by actt:DDD63_10315 or bana:BARAN1_0251 or amy:ADJ76_00680.
- CMP + H2O -> Cytidine + Phosphate in the cytosol. Cytidine-5'-Monophosphate Phosphohydrolase (EC 3.1.3.5, 3.1.3.91), encoded by actt:DDD63_10315 or bana:BARAN1_0251 or amy:ADJ76_00680.
- H2O + CMP <-> Cytosine + alpha-D-Ribose 5-phosphate in the cytosol. Cytidine-5'-Monophosphate Phosphoribohydrolase (EC 3.2.2.10), encoded by hde:HDEF_0153.
- Cytosine + H2O + H+ -> NH3 + Uracil in the cytosol. Cytosine aminohydrolase (EC 3.5.4.1), encoded by sfa:Sfla_2548.
- Phosphate + Deoxyuridine <-> Uracil + deoxyribose-1-phosphate in the cytosol. deoxyuridine:orthophosphate 2-deoxy-D-ribosyltransferase (EC 2.4.2.1, 2.4.2.23, 2.4.2.3), encoded by cfk:CFRA_01805.
- H2O + 2 ATP + L-Glutamine + H2CO3 -> Carbamoylphosphate + 2 ADP + Phosphate + L-Glutamate + 2 H+ in the cytosol. CARBPSYN-RXN (EC 6.3.5.5), encoded by aos:AXE84_10860 or acto:C3V41_03570 or haxi:HAALTHF_04080n or mif:Metin_0683.
- L-Aspartate + Carbamoylphosphate -> Phosphate + H+ + N-Carbamoyl-L-aspartate in the cytosol. ASPCARBTRANS-RXN (EC 2.1.3.2), encoded by soo:FBF35_05235.
- N-Carbamoyl-L-aspartate + H+ <-> S-Dihydroorotate + H2O in the cytosol. Dihydroorotase (EC 3.5.2.3), encoded by dni:HX89_08355 or soo:FBF35_05240.
- Hydracrylic acid + NADP <-> 3-Oxopropanoate + NADPH + H+ in the cytosol. 3-Hydroxypropionate:Nadp+ Oxidoreductase (EC 1.1.1.-, 1.1.1.298), encoded by cspf:CSF_1215 or gba:J421_2815.
- UppppU + H2O -> UTP + H+ + UMP in the cytosol. P1,P4-Bis(5'-Uridyl)-Tetraphosphate Uridylohydrolase (EC 3.6.1.17), encoded by pyr:P186_0995.
- CTP + H2O + H+ <-> UTP + NH3 in the cytosol. CTP aminohydrolase (EC 3.5.4.13), encoded by soo:FBF35_09580.
- ATP + UDP <-> ADP + UTP in the cytosol. ATP:UDP phosphotransferase (EC 2.7.4.6), encoded by phw:G7075_09120.
- 2'-Deoxy-5-hydroxymethylcytidine-5'-diphosphate + ATP <-> 2'-Deoxy-5-hydroxymethylcytidine-5'-triphosphate + ADP in the cytosol. Atp:2'-Deoxy-5-Hydroxymethylcytidine-5'-Diphosphate Phosphotransferase (EC 2.7.4.6), encoded by phw:G7075_09120.
- ATP + CMP + H+ <-> ADP + CDP in the cytosol. Cytidylate Kinase (EC 2.7.4.14, 2.7.4.25), encoded by kpl:KPaMU14_07655.
- CDP + trdrd <-> dCDP + H2O + trdox in the cytosol. 2'-Deoxycytidine diphosphate:oxidized-thioredoxin 2'-oxidoreductase (EC 1.17.4.1), encoded by jpo:G7058_09485 or soo:FBF35_00715 or tah:SU86_005385 or soo:FBF35_00560 or aai:AARI_29930.
- ATP + dCDP <-> ADP + dCTP in the cytosol. Dcdp Phosphotransferase (EC 2.7.4.6), encoded by phw:G7075_09120.
- dCTP + H2O + H+ <-> dUTP + NH3 in the cytosol. Dctp Deaminase (EC 3.5.4.13), encoded by soo:FBF35_09580.
- H2O + dUTP -> PPi + 2 H+ + dUMP in the cytosol. Dutp Pyrophosphatase (EC 3.6.1.19, 3.6.1.23), encoded by ave:Arcve_0813 or amy:ADJ76_01595 or cst:CLOST_0588.
- dUMP + ATP + H+ <-> dUDP + ADP in the cytosol. ATP:dUMP phosphotransferase (EC 2.7.4.4, 2.7.4.9), encoded by fre:Franean1_0308 or soo:FBF35_01210.
- UDP + trdrd <-> H2O + dUDP + trdox in the cytosol. 2'-Deoxyuridine 5'-diphosphate:oxidized-thioredoxin (EC 1.17.4.1), encoded by jpo:G7058_09485 or soo:FBF35_00715 or tah:SU86_005385 or soo:FBF35_00560 or aai:AARI_29930.
- ATP + dUDP <-> ADP + dUTP in the cytosol. Dudp Phosphotransferase (EC 2.7.4.6), encoded by phw:G7075_09120.
- trdox + NADPH + H+ <-> trdrd + NADP in the cytosol. Thioredoxin Reductase (Nadph) (EC 1.6.4.5, 1.8.1.9), encoded by tum:CBW65_19860 or mter:4434518_02166 or ard:AXF14_04775 or msal:DSM43276_02439 or bgw:VE98_C0001G0482.
- H2O + dUMP -> Deoxyuridine + Phosphate in the cytosol. 5'-Nucleotidase (Dump) (EC 3.1.3.5), encoded by actt:DDD63_10315 or bana:BARAN1_0251 or amy:ADJ76_00680.
- 5-10-Methylenetetrahydrofolate + dUMP -> dTMP + Dihydrofolate in the cytosol. 5,10-Methylenetetrahydrofolate:dUMP C-methyltransferase (EC 2.1.1.45), encoded by tpy:CQ11_10600.
- dTMP + ATP + H+ <-> dTDP + ADP in the cytosol. Thymidylate Kinase (EC 2.7.4.12, 2.7.4.13, 2.7.4.9), encoded by fre:Franean1_0308 or soo:FBF35_01210.
- ATP + dTDP <-> ADP + TTP in the cytosol. Dtdp Phosphotransferase (EC 2.7.4.6), encoded by phw:G7075_09120.
- H2O + dTMP -> Thymidine + Phosphate in the cytosol. 5'-nucleotidase (dTMP) (EC 3.1.3.35, 3.1.3.5), encoded by actt:DDD63_10315 or bana:BARAN1_0251 or amy:ADJ76_00680.
- ATP + H+ + dCMP <-> ADP + dCDP in the cytosol. Cytidylate Kinase (EC 2.7.4.14, 2.7.4.25), encoded by kpl:KPaMU14_07655.
- ATP + CDP <-> ADP + CTP in the cytosol. ATP:CDP phosphotransferase (EC 2.7.4.6), encoded by phw:G7075_09120.

Genes: tum:CBW65_19860, mter:4434518_02166, ard:AXF14_04775, msal:DSM43276_02439, bgw:VE98_C0001G0482, mcu:HMPREF0573_10599, actt:DDD63_06015, cet:B8281_13375, acou:A5CBH24_14940, actz:CWT12_11825, sfa:Sfla_2548, fre:Franean1_0308, soo:FBF35_01210, actt:DDD63_10315, bana:BARAN1_0251, amy:ADJ76_00680, hde:HDEF_0153, soo:FBF35_09580, aos:AXE84_10860, acto:C3V41_03570, haxi:HAALTHF_04080n, mif:Metin_0683, cspf:CSF_1215, gba:J421_2815, dni:HX89_08355, soo:FBF35_05240, actp:B6G06_03745, tpy:CQ11_10600, jpo:G7058_09485, soo:FBF35_00715, tah:SU86_005385, soo:FBF35_00560, aai:AARI_29930, ave:Arcve_0813, amy:ADJ76_01595, cst:CLOST_0588, pyr:P186_0995, cfk:CFRA_01805, phw:G7075_09120, acq:AM609_08070, kpl:KPaMU14_07655, soo:FBF35_05235

Subsystem: Pyrimidine metabolism